Protein export - Cycloclasticus sp. P1
KEGG pathway cyq03060
Organism: Cycloclasticus sp. P1 (Prokaryotes > Bacteria > other Gammaproteobacteria > Cycloclasticus)
Derived from the reference map by orthology, which does not show that the pathway is active here.
Class: Genetic Information Processing > Folding, sorting and degradation

The protein export is the active transport of proteins from the cytoplasm to the exterior of the cell, or to the periplasmic compartment in Gram-negative bacteria. The sec dependent pathway is the general protein export system that transports newly synthesized proteins into or across the cell membrane. The translocation channel is formed from a conserved trimeric membrane protein complex, called the Sec61/SecY complex. The twin-arginine translocation (Tat) pathway is another protein transport system that transports folded proteins in bacteria, archaea, and chloroplasts. Many Tat systems comprise three functionally different membrane proteins, TatA, TatB, and TatC, but TatA and TatE seem to have overlapping functions, with TatA having by far the more important role.

Genes:
secY (Q91_1695): Preprotein translocase subunit secY [K03076]
secE (Q91_1728): Protein translocase subunit secE/sec61 gamma [K03073]
Q91_1446: hypothetical protein [K03075]
secD (Q91_1265): Preprotein translocase subunit SecD [K03072]
Q91_1264: Preprotein translocase subunit SecF [K03074]
yajC (Q91_1266): Preprotein translocase subunit YajC [K03210]
Q91_2253: Protein translocase subunit yidC [K03217]
Q91_0375: Preprotein translocase, SecA subunit [K03070; EC 7.4.2.8]
secB (Q91_0033): preprotein translocase subunit SecB [K03071]
Q91_0850: GTP-binding export factor binds to signal sequence, GTP and RNA [K03106; EC 3.6.5.4]
Q91_1808: cell division transporter substrate-binding protein FtsY [K03110]
Q91_2124: Sec-independent protein translocase protein tatA/E [K03116]
Q91_0602: Twin arginine-targeting protein translocase TatB [K03117]
Q91_2125: Sec-independent protein translocase, TatC subunit [K03118]
lepB (Q91_1074): Signal peptidase I [K03100; EC 3.4.21.89]
lspA (Q91_0570): signal peptidase II [K03101; EC 3.4.23.36]
